Glycine, serine, alanine, and threonine metabolism in Pediococcus acidilactici ERR2221293
Subsystem of AGORA2 Pediococcus acidilactici ERR2221293, a genome-scale metabolic model of Pediococcus acidilactici ERR2221293, version 2.01. It holds 4 reactions and 4 genes.
Reactions are grouped by the subsystem they have in other AGORA2 strains.

reaction | equation | compartment | EC | gene rule | PMID
Glycine Hydroxymethyltransferase, Reversible | L-serine + 5,6,7,8-Tetrahydrofolate ⇌ Glycine + Water + 5,10-Methylenetetrahydrofolate | cytoplasm | 2.1.2.1 | ERR2221293.contigs.RAST.CDS.1302 | -
3-Phospho-D-glycerateNAD+ 2-oxidoreductase | 3-Phospho-D-glycerate + Nicotinamide adenine dinucleotide ⇌ 3-phosphonatooxypyruvate(3-) + proton + Nicotinamide adenine dinucleotide - reduced | cytoplasm | 1.1.1.95 | ERR2221293.contigs.RAST.CDS.453 or ERR2221293.contigs.RAST.CDS.938 | -
L-Threonine Deaminase | L-threonine → 2-Oxobutanoate + Ammonium | cytoplasm | 4.3.1.19 | ERR2221293.contigs.RAST.CDS.1539 | -
2-Oxobutanoate Dehydrogenase, Cytosolic | 2-Oxobutanoate + Coenzyme A + Nicotinamide adenine dinucleotide → Carbon dioxide + Nicotinamide adenine dinucleotide - reduced + Propanoyl-CoA | cytoplasm | - | - | -

Genes: ERR2221293.contigs.RAST.CDS.1302, ERR2221293.contigs.RAST.CDS.453, ERR2221293.contigs.RAST.CDS.938, ERR2221293.contigs.RAST.CDS.1539